GMP biosynthesis in Granulicella sibirica

Class: Purine metabolism. Proteins placed by automatic annotation (unreviewed entries).

Sub-pathway: GMP from XMP (L-Gln route)
Step 1 of 1: GMP synthase (glutamine-hydrolyzing) (EC 6.3.5.2). Genes: guaA (GRAN_0113, A0A4Q0SZQ3)
  XMP + L-glutamine + ATP + H2O = GMP + L-glutamate + AMP + diphosphate + 2 H(+) [RHEA:11680]
